One subsystem of Path2Models BMID000000140665, a genome-scale metabolic model of Clavispora lusitaniae (strain ATCC 42720): 2 reactions and 3 genes.
The model assigns no subsystems; reactions are grouped by the KEGG pathway of their KEGG reaction, so a group may be only a fragment of its pathway. Arrows are two-way because the pipeline did not curate directions.

reaction | equation | compartment | EC | gene rule | PMID
pyruvate:pyruvate acetaldehydetransferase (decarboxylating) | H(+) + 2 pyruvate <=> CO(2) + 2-acetyllactate | intracellular | 2.2.1.6, 4.1.3.18 | CLUG_01967 or CLUG_02660 | -
(2R,3S)-3-methylmalate:NAD+ oxidoreductase | NADH(2-) + CO(2) + 2-oxobutanoate <=> D-erythro-3-methylmalate(2-) + NAD(+) | intracellular | 1.1.1.85, 1.1.1.n5 | CLUG_05354 | -

Subsystem: C5-Branched dibasic acid metabolism